Iron uptake and transport in root vascular system

Organism: Oryza rufipogon
Source: Plant Reactome R-ORU-9025727; GO: iron ion transport (GO:0006826)

Inferred computationally, by protein orthology, from the curated rice pathway; names of forms and residue numbers follow that pathway's proteins.

Part of: Response to iron deficiency

Steps (the source gives no order; links and order are inferred where one step's product is used by another), forming a cycle whose starting point here is arbitrary:

1. Fe(III)-DMA influx through YSL15 membrane transporter
Equation: Fe(III)-DMA [extracellular region] => Fe(III)-DMA [cytosol]
Where:
  Fe(III)-DMA = complex of 2'-deoxymugineic acid, Fe3+
Followed by: step 2

2. Export of Fe(III)-DMA from xylem cell to extracellular space
Equation: Fe(III)-DMA [cytosol] => Fe(III)-DMA [extracellular region]
Followed by: step 1, step 3, step 4

3. Fe(III)-DMA influx through YSL16 membrane transporter
Equation: Fe(III)-DMA [extracellular region] => Fe(III)-DMA [cytosol]
Catalyst: ORUFI04G21970 [plasma membrane], iron chelate transmembrane transporter activity
Followed by: step 2

4. Import of Fe(III)-DMA from extracellular space to phloem cell
Equation: Fe(III)-DMA [extracellular region] => Fe(III)-DMA [cytosol]
Followed by: step 2

5. Export of Fe(II)-NA from xylem cell to extracellular space
Equation: Fe(II)-NA [cytosol] => Fe(II)-NA [extracellular region]
Where:
  Fe(II)-NA = complex of nicotianamine, Fe2+
  nicotianamine = (S,S,S)-nicotianamine
Followed by: step 6

6. Import of Fe(II)-NA from extracelluar space to phloem cell
Equation: Fe(II)-NA [extracellular region] => Fe(II)-NA [cytosol]
Catalyst: ORUFI02G27460 [plasma membrane], iron-nicotianamine transmembrane transporter activity
Followed by: step 5

7. DMA efflux mediated by TOM1
Equation: 2'-deoxymugineic acid [cytosol] => 2'-deoxymugineic acid [extracellular region]
Catalyst: ORUFI11G02090 [plasma membrane], transmembrane transporter activity
Follows, from another pathway: Synthesis of DMA (in Mugineic acid biosynthesis)

8. Fe(II) influx through IRT1 membrane transporter
Equation: Fe2+ [extracellular region] => Fe2+ [cytosol]

9. Fe(II) influx through IRT2 membrane transporter
Equation: Fe2+ [extracellular region] => Fe2+ [cytosol]
Catalyst: ORUFI03G29890 [plasma membrane], zinc ion transmembrane transporter activity

10. Fe(II) influx through NRAMP1 membrane transporter
Equation: Fe2+ [extracellular region] => Fe2+ [cytosol]
Catalyst: ORUFI07G09420 [plasma membrane], iron ion transmembrane transporter activity

11. Export of Fe(II) from xylem cell to extracellular space
Equation: Fe2+ [cytosol] => Fe2+ [extracellular region]

12. Import of Fe(II) from extracellular space to phloem cell
Equation: Fe2+ [extracellular region] => Fe2+ [cytosol]
Catalyst: ORUFI03G29910 [plasma membrane], zinc ion transmembrane transporter activity

Participating genes (6): ORUFI02G27460, ORUFI03G29890, ORUFI03G29910, ORUFI04G21970, ORUFI07G09420, ORUFI11G02090